N(7)-methylguanine-tRNA biosynthesis in Extensimonas vulgaris

Class: tRNA modification. Proteins placed by automatic annotation (unreviewed entries).

Member: tRNA (guanine(46)-N(7))-methyltransferase (EC 2.1.1.33). Genes: trmB (DFR45_10480, A0A369AK28)
  guanosine(46) in tRNA + S-adenosyl-L-methionine = N(7)-methylguanosine(46) in tRNA + S-adenosyl-L-homocysteine [RHEA:42708]
